Path2Models BMID000000141403: Carotenoid biosynthesis
Organism: Burkholderia ambifaria (strain MC40-6)
5 reactions and 7 genes.
The model assigns no subsystems; reactions are grouped by the KEGG pathway of their KEGG reaction, so a group may be only a fragment of its pathway. Arrows are two-way because the pipeline did not curate directions.

1. Geranylgeranyl-diphosphate:geranylgeranyl-diphosphate geranylgeranyltransferase, EC 2.5.1.32, 2.5.1.99
   2 Geranylgeranyl diphosphate ⇌ diphosphate(3-) + (1R,2R,3R)-prephytoene diphosphate  (intracellular)
   Genes: BamMC406_1849 or BamMC406_5506

2. prephytoene diphosphate:geranylgeranyl-diphosphate geranylgeranyltransferase, EC 2.5.1.32
   diphosphate(3-) + 15-cis-phytoene ⇌ (1R,2R,3R)-prephytoene diphosphate  (intracellular)
   Genes: BamMC406_1849 or BamMC406_5506 or MetaCyc_GH38_4236_MONOMER

3. prephytoene diphosphate:geranylgeranyl-diphosphate geranylgeranyltransferase, EC 2.5.1.32, 2.5.1.99
   diphosphate(3-) + all-trans-phytoene ⇌ (1R,2R,3R)-prephytoene diphosphate  (intracellular)
   Genes: BamMC406_1849 or BamMC406_5506 or MetaCyc_GH38_4236_MONOMER

4. farnesyl-diphosphate:farnesyl-diphosphate farnesyltransferase, EC 2.5.1.-, 2.5.1.103, 2.5.1.21, 2.5.1.96
   2 Farnesyl diphosphate ⇌ diphosphate(3-) + presqualene diphosphate  (intracellular)
   Genes: BamMC406_4159 or MetaCyc_GH38_4236_MONOMER or MetaCyc_GH38_5589_MONOMER or MetaCyc_GH38_1898_MONOMER

5. torulene:oxygen 4',5'-oxidoreductase (bond-cleaving), EC 1.13.11.59
   dioxygen + torulene ⇌ 3-methylbut-2-enal + 4'-apo-beta-carotenal  (intracellular)
   Genes: MetaCyc_GH38_233_MONOMER